Organism: Homo sapiens
Modification: phosphorylation
Evidence: text mining, prediction, high-throughput screens or automatic expansion of pathway diagrams; not curated as such by hand; the effect may be indirect

Proteins and sites reported downstream:
- STAT3: Tyr705 [REACH; PMID 12670499]

Upstream protein: PNOC
Protein name: Prepronociceptin